# Porphyrin metabolism - Shewanella baltica OS195
KEGG pathway sbn00860
Organism: Shewanella baltica OS195 (Prokaryotes > Bacteria > other Gammaproteobacteria > Shewanella)
Genes are placed on KEGG's reference pathway by orthology. The organism may not use every step.
Class: Metabolism > Metabolism of cofactors and vitamins

Porphyrins are a group of chemical compounds with the backbone ring structure consisting of four linked pyrrole units. Metal complexes of porphyrins, as well as those of corrinoids with the one-carbon shorter ring structure, play important biological roles. They include iron-containing heme, magnesium-containing chlorophyll, nickel-containing coenzyme F430 and cobalt-containing cobamide (such as vitamin B12 coenzyme) as shown in this map.

Heme biosynthesis, plants and bacteria, glutamate => heme (module M00121, complete in this genome):
(1) L-Glutamate => L-Glutamyl-tRNA(Glu). tRNA(Glu) + L-Glutamate + ATP <=> L-Glutamyl-tRNA(Glu) + Diphosphate + AMP (R05578, EC 6.1.1.17). Catalysed by glutamyl-tRNA synthetase: Sbal195_2947.
(2) L-Glutamyl-tRNA(Glu) => (S)-4-Amino-5-oxopentanoate. L-Glutamyl-tRNA(Glu) + NADPH + H+ <=> (S)-4-Amino-5-oxopentanoate + tRNA(Glu) + NADP+ (R04109, EC 1.2.1.70). Catalysed by glutamyl-tRNA reductase: Sbal195_3738.
(3) (S)-4-Amino-5-oxopentanoate => 5-Aminolevulinate. 5-Aminolevulinate <=> (S)-4-Amino-5-oxopentanoate (R02272, EC 5.4.3.8). Catalysed by glutamate-1-semialdehyde 2,1-aminomutase: Sbal195_1237.
(4) 5-Aminolevulinate => Porphobilinogen. 2 5-Aminolevulinate <=> Porphobilinogen + 2 H2O (R00036, EC 4.2.1.24). Catalysed by porphobilinogen synthase: Sbal195_0422, Sbal195_1892.
(5) Porphobilinogen => Hydroxymethylbilane. 4 Porphobilinogen + H2O <=> Hydroxymethylbilane + 4 Ammonia (R00084, EC 2.5.1.61). Catalysed by hydroxymethylbilane synthase: Sbal195_4094.
(6) Hydroxymethylbilane => Uroporphyrinogen III. Hydroxymethylbilane <=> Uroporphyrinogen III + H2O (R03165, EC 4.2.1.75). Catalysed by uroporphyrinogen-III synthase: Sbal195_4095.
(7) Uroporphyrinogen III => Coproporphyrinogen III. Uroporphyrinogen III <=> Coproporphyrinogen III + 4 CO2 (R03197, EC 4.1.1.37). Catalysed by uroporphyrinogen decarboxylase: Sbal195_4042.
(8) Coproporphyrinogen III => Protoporphyrinogen IX. Coproporphyrinogen III + Oxygen <=> Protoporphyrinogen IX + 2 CO2 + 2 H2O (R03220, EC 1.3.3.3). Catalysed by coproporphyrinogen III oxidase: Sbal195_0037. Alternatively: Coproporphyrinogen III + 2 S-Adenosyl-L-methionine <=> Protoporphyrinogen IX + 2 CO2 + 2 L-Methionine + 2 5'-Deoxyadenosine (R06895, EC 1.3.98.3). Catalysed by oxygen-independent coproporphyrinogen III oxidase: Sbal195_4493.
(9) Protoporphyrinogen IX => Protoporphyrin. Protoporphyrinogen IX + 3 Quinone <=> Protoporphyrin + 3 Hydroquinone (R09489, EC 1.3.5.3). Catalysed by menaquinone-dependent protoporphyrinogen oxidase: Sbal195_0024, Sbal195_0026, Sbal195_0973.
(10) Protoporphyrin => Heme. Protoporphyrin + Fe2+ <=> Heme + 2 H+ (R00310, EC 4.98.1.1). Catalysed by protoporphyrin/coproporphyrin ferrochelatase: Sbal195_2660, Sbal195_3179.

Cobalamin biosynthesis, cobyrinate a,c-diamide => cobalamin (module M00122, complete in this genome):
(1) Cob(II)yrinate a,c diamide => Adenosyl cobyrinate a,c diamide. 2 ATP + 2 Cob(II)yrinate a,c diamide + [Reduced NADPH---hemoprotein reductase] <=> 2 Triphosphate + 2 Adenosyl cobyrinate a,c diamide + [Oxidized NADPH---hemoprotein reductase] (R12184, EC 2.5.1.17). Catalysed by cob(I)alamin adenosyltransferase: Sbal195_1015.
(2) Adenosyl cobyrinate a,c diamide => Adenosyl cobyrinate hexaamide. Adenosyl cobyrinate a,c diamide + 4 L-Glutamine + 4 ATP + 4 H2O <=> Adenosyl cobyrinate hexaamide + 4 L-Glutamate + 4 Orthophosphate + 4 ADP (R05225, EC 6.3.5.10). Catalysed by adenosylcobyric acid synthase: Sbal195_1014.
(3) Adenosyl cobyrinate hexaamide => Adenosyl cobinamide. ATP + Adenosyl cobyrinate hexaamide + (R)-1-Aminopropan-2-ol <=> ADP + Orthophosphate + Adenosyl cobinamide (R07302, EC 6.3.1.10). Catalysed by adenosylcobinamide-phosphate synthase: Sbal195_1252.
(4) Adenosyl cobinamide => Adenosyl cobinamide phosphate. Adenosyl cobinamide + ATP <=> Adenosyl cobinamide phosphate + ADP (R05221, EC 2.7.1.156). Catalysed by adenosylcobinamide kinase / adenosylcobinamide-phosphate guanylyltransferase: Sbal195_1013. Alternatively: Adenosyl cobinamide + GTP <=> Adenosyl cobinamide phosphate + GDP (R06558, EC 2.7.1.156). Catalysed by adenosylcobinamide kinase / adenosylcobinamide-phosphate guanylyltransferase: Sbal195_1013.
  Alternative to steps 3-4: Adenosyl cobyrinate hexaamide => Adenosyl cobinamide phosphate. Adenosyl cobyrinate hexaamide + D-1-Aminopropan-2-ol O-phosphate + ATP <=> Adenosyl cobinamide phosphate + ADP + Orthophosphate (R06529, EC 6.3.1.10). Catalysed by adenosylcobinamide-phosphate synthase: Sbal195_1252.
(5) Adenosyl cobinamide phosphate => Adenosine-GDP-cobinamide. Adenosyl cobinamide phosphate + GTP <=> Adenosine-GDP-cobinamide + Diphosphate (R05222, EC 2.7.7.62). Catalysed by adenosylcobinamide kinase / adenosylcobinamide-phosphate guanylyltransferase: Sbal195_1013.
(6) New starting compound: Dimethylbenzimidazole => N1-(5-Phospho-alpha-D-ribosyl)-5,6-dimethylbenzimidazole. Nicotinate D-ribonucleotide + Dimethylbenzimidazole <=> Nicotinate + N1-(5-Phospho-alpha-D-ribosyl)-5,6-dimethylbenzimidazole + H+ (R04148, EC 2.4.2.21). Catalysed by nicotinate-nucleotide--dimethylbenzimidazole phosphoribosyltransferase: Sbal195_1011.
(7) N1-(5-Phospho-alpha-D-ribosyl)-5,6-dimethylbenzimidazole => alpha-Ribazole. N1-(5-Phospho-alpha-D-ribosyl)-5,6-dimethylbenzimidazole + H2O <=> alpha-Ribazole + Orthophosphate (R04594, EC 3.1.3.73). Catalysed by alpha-ribazole phosphatase: Sbal195_1008.
(8) Adenosine-GDP-cobinamide + alpha-Ribazole => Cobamide coenzyme. Cobamide coenzyme + GMP <=> Adenosine-GDP-cobinamide + alpha-Ribazole (R05223, EC 2.7.8.26). Catalysed by adenosylcobinamide-GDP ribazoletransferase: Sbal195_1012.

Siroheme biosynthesis, glutamyl-tRNA => siroheme (module M00846, partly present):
(1) L-Glutamyl-tRNA(Glu) => (S)-4-Amino-5-oxopentanoate. Reaction R04109 (Sbal195_3738), as in step 2 of module M00121.
(2) (S)-4-Amino-5-oxopentanoate => 5-Aminolevulinate. Reaction R02272 (Sbal195_1237), as in step 3 of module M00121.
(3) 5-Aminolevulinate => Porphobilinogen. Reaction R00036 (Sbal195_0422, Sbal195_1892), as in step 4 of module M00121.
(4) Porphobilinogen => Hydroxymethylbilane. Reaction R00084 (Sbal195_4094), as in step 5 of module M00121.
(5) Hydroxymethylbilane => Uroporphyrinogen III. Reaction R03165 (Sbal195_4095), as in step 6 of module M00121.
(6) Uroporphyrinogen III => Precorrin 2. 2 S-Adenosyl-L-methionine + Uroporphyrinogen III <=> 2 S-Adenosyl-L-homocysteine + Precorrin 2 (R03194, EC 2.1.1.107). Catalysed by uroporphyrin-III C-methyltransferase: Sbal195_0961; uroporphyrin-III C-methyltransferase: Sbal195_4096.
(7) Precorrin 2 => Sirohydrochlorin. Precorrin 2 + NAD+ <=> Sirohydrochlorin + NADH + H+ (R03947, EC 1.3.1.76). Catalysed by precorrin-2 dehydrogenase: Sbal195_2876.
(8) Sirohydrochlorin => Siroheme. Reaction R02864. No gene is listed for this step.

Further reactions:
  Coproporphyrin III => Fe-coproporphyrin III. Fe-coproporphyrin III + 2 H+ <=> Coproporphyrin III + Fe2+ (R11329, EC 4.99.1.9). Catalysed by protoporphyrin/coproporphyrin ferrochelatase: Sbal195_2660, Sbal195_3179.
  Cob(I)yrinate a,c diamide => Adenosyl cobyrinate a,c diamide. Cob(I)yrinate a,c diamide + ATP <=> Adenosyl cobyrinate a,c diamide + Triphosphate (R05220, EC 2.5.1.17). Catalysed by cob(I)alamin adenosyltransferase: Sbal195_1015.
  Uroporphyrinogen I => Coproporphyrinogen I. Uroporphyrinogen I <=> Coproporphyrinogen I + 4 CO2 (R04972, EC 4.1.1.37). Catalysed by uroporphyrinogen decarboxylase: Sbal195_4042.
  Fe2+ => Fe3+. Oxygen + 4 Fe2+ + 4 H+ <=> 4 Fe3+ + 2 H2O (R00078, EC 1.16.3.1). Catalysed by bacterioferritin: Sbal195_3554, Sbal195_3555.
  Heme => Heme O. Heme + H2O + trans,trans-Farnesyl diphosphate <=> Heme O + Diphosphate (R07411, EC 2.5.1.141). Catalysed by heme o synthase: Sbal195_4319, Sbal195_4354.
  Heme O => Heme A. Heme O + H2O + 2 Acceptor <=> Heme A + 2 Reduced acceptor (R07412, EC 1.17.99.9). Catalysed by heme a synthase: Sbal195_4318.
  Heme => Biliverdin-IX-delta + Fe2+. Heme + 3 Reduced acceptor + 3 Oxygen <=> Biliverdin-IX-delta + CO + Fe2+ + 3 Acceptor + 3 H2O (R11816, EC 1.14.99.58). Catalysed by heme oxygenase (biliverdin-IX-beta and delta-forming): Sbal195_1056.
  Heme => Biliverdin-IX-beta + Fe2+. Heme + 3 Reduced acceptor + 3 Oxygen <=> Biliverdin-IX-beta + CO + Fe2+ + 3 Acceptor + 3 H2O (R11817, EC 1.14.99.58). Catalysed by heme oxygenase (biliverdin-IX-beta and delta-forming): Sbal195_1056.
  Cob(I)alamin => Cobamide coenzyme. ATP + Cob(I)alamin <=> Triphosphate + Cobamide coenzyme (R01492, EC 2.5.1.17). Catalysed by cob(I)alamin adenosyltransferase: Sbal195_1015.
  Cobinamide => Adenosyl cobinamide. ATP + Cobinamide <=> Triphosphate + Adenosyl cobinamide (R07268, EC 2.5.1.17). Catalysed by cob(I)alamin adenosyltransferase: Sbal195_1015.

Modules complete in this genome:
  Heme biosynthesis, plants and bacteria, glutamate => heme (M00121)
  Cobalamin biosynthesis, cobyrinate a,c-diamide => cobalamin (M00122)
